MapMan bin: Protein homeostasis > ubiquitin-proteasome system > membrane-associated protein degradation > ER-associated protein degradation (ERAD) > HRD1 E3 ubiquitin ligase complex > E3 ubiquitin ligase component HRD1
Species: Lotus japonicus
Database: MapMan bin assignment (PLAZA 5.0)
Identifier: 19.2.4.2.1.1
Parent bin: Protein homeostasis > ubiquitin-proteasome system > membrane-associated protein degradation > ER-associated protein degradation (ERAD) > HRD1 E3 ubiquitin ligase complex

Genes assigned to this bin (2):
- Lj6g0012287
- LjContig00222g0027729
